Purine and Pyrimidine Biosynthesis in Haemophilus parasuis SH0165
Subsystem of EMBL GEMs Haemophilus parasuis SH0165, a genome-scale metabolic model of Haemophilus parasuis SH0165. It holds 22 reactions and 17 genes.
The model file names no subsystems; reactions are grouped by the subsystem or pathway that their identifiers have in BiGG, VMH, KEGG or MetaCyc, so a group may be only a fragment of its pathway.

1. Adenylosuccinate synthase (ADSS), EC 6.3.4.4
   L-Aspartate + GTP + IMP -> N6-(1,2-Dicarboxyethyl)-AMP + GDP + 2 H+ + Phosphate  (cytosol)
   Genes: WP_015940092.1

2. Adenylsuccinate lyase (ADSL1r), EC 4.3.2.2
   N6-(1,2-Dicarboxyethyl)-AMP <-> AMP + Fumarate  (cytosol)
   Genes: WP_012621895.1

3. Adenylosuccinate lyase (ADSL2r), EC 4.3.2.2
   (S)-2-[5-Amino-1-(5-phospho-D-ribosyl)imidazole-4-carboxamido]succinate <-> 5-Amino-1-(5-Phospho-D-ribosyl)imidazole-4-carboxamide + Fumarate  (cytosol)
   Genes: WP_012621895.1

4. Phosphoribosylaminoimidazolecarboxamide formyltransferase (AICART), EC 2.1.2.3
   10-Formyltetrahydrofolate + 5-Amino-1-(5-Phospho-D-ribosyl)imidazole-4-carboxamide <-> 5-Formamido-1-(5-phospho-D-ribosyl)imidazole-4-carboxamide + 5,6,7,8-Tetrahydrofolate  (cytosol)
   Genes: WP_012621513.1

5. IMP cyclohydrolase (IMPC), EC 3.5.4.10
   H2O + IMP <-> 5-Formamido-1-(5-phospho-D-ribosyl)imidazole-4-carboxamide  (cytosol)
   Genes: WP_012621513.1

6. Phosphoribosylglycinamide formyltransferase (GARFT), EC 2.1.2.2
   10-Formyltetrahydrofolate + N1-(5-Phospho-D-ribosyl)glycinamide <-> N2-Formyl-N1-(5-phospho-D-ribosyl)glycinamide + H+ + 5,6,7,8-Tetrahydrofolate  (cytosol)
   Genes: WP_015939626.1

7. Phosphoribosylformylglycinamidine synthase (PRFGS), EC 6.3.5.3
   ATP + N2-Formyl-N1-(5-phospho-D-ribosyl)glycinamide + L-Glutamine + H2O -> ADP + 2-(Formamido)-N1-(5-phospho-D-ribosyl)acetamidine + L-Glutamate + H+ + Phosphate  (cytosol)
   Genes: WP_015940012.1

8. Phosphoribosylaminoimidazole synthase (PRAIS), EC 6.3.3.1
   ATP + 2-(Formamido)-N1-(5-phospho-D-ribosyl)acetamidine -> ADP + 5-amino-1-(5-phospho-D-ribosyl)imidazole + 2 H+ + Phosphate  (cytosol)
   Genes: WP_012622012.1

9. Phosphoribosylaminoimidazole carboxylase (AIRC2), EC 6.3.4.18
   5-amino-1-(5-phospho-D-ribosyl)imidazole + ATP + Bicarbonate -> 5-phosphoribosyl-5-carboxyaminoimidazole + ADP + H+ + Phosphate  (cytosol)
   Genes: WP_012621760.1

10. Phosphoribosylaminoimidazole carboxylase (mutase rxn) (AIRC3), EC 5.4.99.18
   5-amino-1-(5-phospho-D-ribosyl)imidazole-4-carboxylate <-> 5-phosphoribosyl-5-carboxyaminoimidazole  (cytosol)
   Genes: WP_012621758.1

11. Aspartate carbamoyltransferase (ASPCT), EC 2.1.3.2
   L-Aspartate + Carbamoyl phosphate -> N-Carbamoyl-L-aspartate + H+ + Phosphate  (cytosol)

12. Dihydroorotase (DHORTS), EC 3.5.2.3
   (S)-Dihydroorotate + H2O <-> N-Carbamoyl-L-aspartate + H+  (cytosol)

13. CTP synthase (glutamine) (CTPS2), EC 6.3.4.2
   ATP + L-Glutamine + H2O + UTP -> ADP + CTP + L-Glutamate + 2 H+ + Phosphate  (cytosol)
   Genes: WP_015939589.1

14. Dihydoorotic acid dehydrogenase (quinone8) (DHORD2)
   (S)-Dihydroorotate + Ubiquinone-8 -> Orotate + Ubiquinol-8  (cytosol)
   Genes: WP_015940039.1

15. Orotate phosphoribosyltransferase (ORPT), EC 2.4.2.10
   Orotidine 5'-phosphate + Diphosphate <-> Orotate + 5-Phospho-alpha-D-ribose 1-diphosphate  (cytosol)
   Genes: pyrE [WP_012621936_1]

16. Glutamine phosphoribosyldiphosphate amidotransferase (GLUPRT), EC 2.4.2.14
   L-Glutamine + H2O + 5-Phospho-alpha-D-ribose 1-diphosphate -> L-Glutamate + Diphosphate + 5-Phospho-beta-D-ribosylamine  (cytosol)
   Genes: WP_012621871.1

17. Phosphoribosylglycinamide synthase (PRAGSr), EC 6.3.4.13
   ATP + Glycine + 5-Phospho-beta-D-ribosylamine <-> ADP + N1-(5-Phospho-D-ribosyl)glycinamide + H+ + Phosphate  (cytosol)
   Genes: WP_010787128.1

18. Dihydroorotic acid (menaquinone-8) (DHORD5)
   (S)-Dihydroorotate + Menaquinone 8 -> Menaquinol 8 + Orotate  (cytosol)
   Genes: WP_015940039.1

19. IMP dehydrogenase (IMPD), EC 1.1.1.205
   H2O + IMP + Nicotinamide adenine dinucleotide -> H+ + Nicotinamide adenine dinucleotide - reduced + Xanthosine 5'-phosphate  (cytosol)
   Genes: guaB [WP_005712302_1]

20. GMP synthase (GMPS2), EC 6.3.5.2
   ATP + L-Glutamine + H2O + Xanthosine 5'-phosphate -> AMP + L-Glutamate + GMP + 2 H+ + Diphosphate  (cytosol)
   Genes: guaA [WP_012621660_1]

21. Orotidine-5'-phosphate decarboxylase (OMPDC), EC 4.1.1.23
   H+ + Orotidine 5'-phosphate -> CO2 + UMP  (cytosol)
   Genes: WP_010786910.1

22. Phosphoribosylaminoimidazolesuccinocarboxamide synthase (PRASCSi), EC 6.3.2.6
   5-amino-1-(5-phospho-D-ribosyl)imidazole-4-carboxylate + L-Aspartate + ATP -> (S)-2-[5-Amino-1-(5-phospho-D-ribosyl)imidazole-4-carboxamido]succinate + ADP + H+ + Phosphate  (cytosol)
   Genes: J1G47_RS01065 [WP_005714024_1]